Urea cycle in Nesterenkonia massiliensis NP1
Subsystem of AGORA2 Nesterenkonia massiliensis NP1, a genome-scale metabolic model of Nesterenkonia massiliensis NP1, version 2.01. It holds 5 reactions and 5 genes.
Reactions are grouped by the subsystem they have in other AGORA2 strains.

1. N-acetylglutamate synthase, EC 2.3.1.1
   Acetyl-CoA + L-glutamate -> N-acetyl-L-glutamate(2-) + CoA + H+  (cytoplasm)
   Genes: TX78_RS08395 or TX78_RS11230
   MetaNetX MNXR30582

2. N-acetyl-g-glutamyl-phosphate reductase, EC 1.2.1.38
   2-acetamido-5-oxopentanoate + NADP+ + phosphate <-> N-acetyl-L-gamma-glutamyl phosphate(3-) + H+ + NADPH  (cytoplasm)
   Genes: TX78_RS11235
   MetaNetX MNXR571

3. L-Glutamate 5-Semialdehyde Dehydratase (Spontaneous)
   L-Glutamate 5-semialdehyde -> 1-Pyrroline-5-carboxylate + H2O + H+  (cytoplasm)
   Rhea 28237; KEGG R03314; MetaNetX MNXR99897

4. ornithine carbamoyltransferase, EC 2.1.3.3
   Carbamoyl phosphate + Ornithine <-> L-citrulline + H+ + phosphate  (cytoplasm)
   Genes: TX78_RS11215
   MetaNetX MNXR51003

5. Spermidine Synthase, EC 2.5.1.16
   S-Adenosylmethioninamine + Putrescine -> 5-Methylthioadenosine + H+ + Spermidine  (cytoplasm)
   Genes: TX78_RS12165
   KEGG R01920; MetaNetX MNXR95860

Genes: TX78_RS08395, TX78_RS11230, TX78_RS11235, TX78_RS11215, TX78_RS12165